Organism: Kocuria tytonis. Proteins placed by automatic annotation (unreviewed entries).

Sub-pathway: ppGpp from GTP
Step 1 of 2: GTP diphosphokinase (EC 2.7.6.5). Genes: C1C97_001250 (A0A495AB63)
  GTP + ATP = guanosine 3'-diphosphate 5'-triphosphate + AMP [RHEA:22088]

Pathway: ppGpp biosynthesis (purine metabolism) in Kocuria tytonis.
